One subsystem of EMBL GEMs Sphaerochaeta globosa str Buddy, a genome-scale metabolic model of Sphaerochaeta globosa str Buddy: 7 reactions and 6 genes.
The model file names no subsystems; reactions are grouped by the subsystem or pathway that their identifiers have in BiGG, VMH, KEGG or MetaCyc, so a group may be only a fragment of its pathway.

1. Fumarase, EC 4.2.1.2
   Fumarate + H2O ⇌ L-Malate  (cytosol)
   Genes: WP_013607948.1 and WP_013607949.1

2. Malate dehydrogenase, EC 1.1.1.37
   L-Malate + NAD+ ⇌ H+ + NADH + Oxaloacetate  (cytosol)
   Genes: WP_013606313.1

3. Citrate synthase, EC 2.3.3.3
   Acetyl-CoA + H2O + Oxaloacetate → Citrate + CoA + H+  (cytosol)
   Genes: WP_013606870.1

4. Aconitase, EC 4.2.1.3
   Citrate ⇌ Isocitrate  (cytosol)
   Genes: WP_013606867.1

5. Aconitase (half-reaction B, Isocitrate hydro-lyase), EC 4.2.1.3
   Cis-Aconitate + H2O ⇌ Isocitrate  (cytosol)
   Genes: WP_013606867.1

6. Isocitrate dehydrogenase (NADP), EC 1.1.1.42
   Isocitrate + NADP+ ⇌ 2-Oxoglutarate + CO2 + NADPH  (cytosol)
   Genes: WP_013606868.1

7. Aconitase (half-reaction A, Citrate hydro-lyase), EC 4.2.1.3
   Citrate ⇌ Cis-Aconitate + H2O  (cytosol)
   Genes: WP_013606867.1

Genes: WP_013606867.1, WP_013606870.1, WP_013607948.1, WP_013607949.1, WP_013606868.1, WP_013606313.1

Subsystem: Citric Acid Cycle